Organism: Cyanidioschyzon merolae
Source: MapMan bin assignment (Mercator4 X4, Ensembl Plants 39)

Ascorbate-glutathione cycle (3):
- CMM158C
- CYME_CMT414C (monodehydroascorbate reductase)
- CYME_CMC043C (glutathione reductase)

Peroxiredoxin activities (2):
CYME_CMN109C, CMC039C

MapMan bin: Redox homeostasis > hydrogen peroxide removal
Identifier: 10.4
Parent bin: Redox homeostasis
Child terms with annotated genes: Redox homeostasis > hydrogen peroxide removal > ascorbate-glutathione cycle (3); Redox homeostasis > hydrogen peroxide removal > peroxiredoxin activities (2)
